Organism: Candidatus Nitrosotalea okcheonensis. Proteins placed by automatic annotation (unreviewed entries).

Member: sn-glycerol-1-phosphate dehydrogenase (EC 1.1.1.261). Genes: egsA (NCS_11816, A0A2H1FGY9)
  sn-glycerol 1-phosphate + NAD(+) = dihydroxyacetone phosphate + NADH + H(+) [RHEA:21412]
  sn-glycerol 1-phosphate + NADP(+) = dihydroxyacetone phosphate + NADPH + H(+) [RHEA:21416]
Member: phosphoglycerol geranylgeranyltransferase (EC 2.5.1.41). Genes: NCS_11885 (A0A2H1FH37)
  sn-glycerol 1-phosphate + (2E,6E,10E)-geranylgeranyl diphosphate = sn-3-O-(geranylgeranyl)glycerol 1-phosphate + diphosphate [RHEA:23404]

Pathway: glycerophospholipid metabolism (membrane lipid metabolism) in Candidatus Nitrosotalea okcheonensis.
